Carbohydrate-active enzymes of one genome, by CAZy family (locus or protein name [GenBank protein]).
Glycoside Hydrolases (GH) in 30 proteins; GlycosylTransferases (GT) in 66 proteins; Carbohydrate Esterases (CE) in 3 proteins; Carbohydrate-Binding Modules (CBM) in 2 proteins

GH3
  FQV39_26785 (BglX) [QEL26800.1]
  FQV39_27710 [QEL25973.1]
  FQV39_01670 (NagZ) [QEL21425.1]
GH5
  FQV39_14625 [QEL23682.1]
GH15
  FQV39_13075 [QEL26569.1]
GH16
  FQV39_15125 [QEL23765.1]
GH19
  FQV39_23820 [QEL25289.1]
GH23
  FQV39_28025 [QEL26026.1]
  FQV39_09635 [QEL22800.1]
  FQV39_00975 [QEL21299.1]
  FQV39_08730 [QEL22641.1]
GH24
  FQV39_28810 [QEL26165.1]
GH25
  FQV39_01485 [QEL21395.1]
  FQV39_01480 [QEL21394.1]
GH31
  FQV39_09315 [QEL22742.1]
GH51
  FQV39_31740 [QEL27161.1]
GH63
  FQV39_05640 [QEL22102.1]
GH102
  FQV39_19670 [QEL24557.1]
GH103
  FQV39_27325 [QEL25902.1]
  FQV39_25015 [QEL25486.1]
GH127
  FQV39_07865 [QEL26473.1]
GH130
  FQV39_29210 [QEL26229.1]
GH176
  FQV39_27875 [QEL26002.1]
  FQV39_22780 [QEL25105.1]
GH186
  FQV39_21140 [QEL24809.1]
  FQV39_21555 [QEL24883.1]
  FQV39_14715 [QEL26595.1]
  FQV39_26790 [QEL26801.1]
  FQV39_03535 [QEL21749.1]
GHnc
  FQV39_03380 [QEL21724.1]
GT1
  FQV39_24310 [QEL25364.1]
  FQV39_24245 [QEL25353.1]
GT2
  FQV39_03295 [QEL26371.1]
  FQV39_03540 (MdoH) [QEL26379.1]
  FQV39_29645 [QEL26305.1]
  FQV39_00055 [QEL21137.1]
  FQV39_26990 [QEL25842.1]
  FQV39_22990 [QEL25141.1]
  FQV39_08165 [QEL22540.1]
  FQV39_08140 [QEL22535.1]
  FQV39_11865 [QEL23193.1]
  FQV39_18825 [QEL24407.1]
  FQV39_16295 [QEL23961.1]
  FQV39_22185 [QEL24998.1]
  FQV39_17255 [QEL24134.1]
  FQV39_08090 [QEL22527.1]
  FQV39_16300 [QEL23962.1]
  FQV39_15215 [QEL23783.1]
  FQV39_26625 (MdoH) [QEL25776.1]
  FQV39_17260 [QEL24135.1]
  FQV39_22830 [QEL25111.1]
GT2+GT4
  FQV39_22810 [QEL25109.1]
GT4
  FQV39_29405 [QEL26265.1]
  FQV39_27870 (fragment) [QEL26001.1]
  FQV39_14635 (fragment) [QEL26594.1]
  FQV39_29215 [QEL26230.1]
  FQV39_24255 [QEL25355.1]
  FQV39_04025 [QEL21834.1]
  FQV39_22210 [QEL25003.1]
  FQV39_22175 [QEL24996.1]
  FQV39_15210 [QEL23782.1]
  FQV39_17660 [QEL24204.1]
  FQV39_16305 [QEL23963.1]
  FQV39_24305 [QEL25363.1]
  FQV39_08145 [QEL22536.1]
  FQV39_22160 [QEL24993.1]
  FQV39_14630 [QEL23683.1]
  FQV39_26610 [QEL25774.1]
  FQV39_15175 [QEL23775.1]
  FQV39_22775 (fragment) [QEL25104.1]
  FQV39_08385 [QEL22582.1]
  FQV39_11965 [QEL23209.1]
  FQV39_15130 [QEL23766.1]
  FQV39_16280 (fragment) [QEL23959.1]
  FQV39_16350 (fragment) [QEL23971.1]
GT4+GTnc
  FQV39_15160 [QEL23772.1]
GT19
  FQV39_02345 (LpxB) [QEL21545.1]
GT20
  FQV39_13065 (OtsA) [QEL23403.1]
GT21
  FQV39_11920 [QEL23203.1]
GT26
  FQV39_08155 [QEL22538.1]
GT28
  FQV39_28115 (MurG) [QEL26040.1]
GT30
  FQV39_12430 [QEL23287.1]
GT51
  FQV39_15795 [QEL26616.1]
  FQV39_25165 (MtgA) [QEL25512.1]
  FQV39_17555 (PbpC) [QEL24184.1]
  FQV39_04165 [QEL21860.1]
  FQV39_17965 [QEL24253.1]
  FQV39_11760 [QEL23173.1]
GT119
  FQV39_28110 [QEL26039.1]
GT121
  FQV39_08135 [QEL22534.1]
  FQV39_09580 [QEL22790.1]
GTnc
  FQV39_16360 [QEL23973.1]
  FQV39_16355 [QEL23972.1]
  FQV39_12150 [QEL23239.1]
CE4
  FQV39_31370 [QEL27113.1]
  FQV39_28890 (PuuE) [QEL26180.1]
CE11
  FQV39_28160 [QEL26047.1]
CBM50
  FQV39_01725 [QEL26341.1]
  FQV39_28920 (LysM) [QEL26186.1]

Together, these records describe Bosea sp. F3-2.